Non-phosphorylated Entner-Doudoroff pathway in Turneriella parva DSM 21527

Genome GCF_000266885.1 (Spirochaetota); 3 of 11 orthologous groups present.

- Gdh, Glucose 1-dehydrogenase (COG1063; EC 1.1.1.47): TURPA_RS04065 (WP_014802013.1, 343 aa)
  (1) D-glucose + NADP(+) = D-glucono-1,5-lactone + NADPH + H(+). (2) D-glucose + NAD(+) = D-glucono-1,5-lactone + NADH + H(+)
- Gld, Glucose 1-dehydrogenase (COG2303; EC 1.1.5.9): TURPA_RS11840 (WP_014803540.1, 543 aa)
  a quinone + D-glucose = D-glucono-1,5-lactone + a quinol
- GntF, Gluconate kinase (COG1070; EC 2.7.1.12): TURPA_RS10770 (WP_014803334.1, 528 aa)
  D-gluconate + ATP = 6-phospho-D-gluconate + ADP + H(+)
Not found in this genome: Gnl (COG3386), GntK (COG3265), Gad (COG4948), CutA (COG1529), CutB (COG1319), CutC (COG2080), GckA (COG2379), GarK (COG1929)
